L-arginine biosynthesis II (acetyl cycle)

Organism: Salvia miltiorrhiza Bunge
Source: RedsageCyc enzyme list, placed on PMN pathways by enzyme name (computationally predicted pathway/genome database)

Identifier: ARGSYNBSUB-PWY
Pathway class: L-arginine Biosynthesis
Linked pathways: L-glutamate -> L-glutamate Biosynthesis
Evidence in the reference record: computational

Summary (from the reference record of this pathway):
In bacteria, fungi and plants, arginine is synthesized from ornithine. Ornithine can be formed either from the liner pathway (arginine biosynthesis I (via L-ornithine)), or from the cyclic pathway (depicted here). In the linear pathway, acetylornithine deacetylase (NAOD) is required for releasing ornithine from acetylornithine. NAOD activity has not been reported in plants. In the cyclic pathway, acetylornithine:N-acetylglutamate actyltransferase is required for releasing ornithine from acetylornithine. Arabidopsis homologs have been identified for catalyzing each of the steps in arginine biosynthesis. Yet, none has been demonstrated with enzyme activity experimentally.

Steps:
1. acetyl-CoA + L-glutamate => N-acetyl-L-glutamate + coenzyme A + H+ (EC 2.3.1.1; N-ACETYLTRANSFER-RXN)
   enzyme: N-acetylglutamate synthase, encoded by SMIL_00026983, SMIL_00030102, SMIL_00012051, SMIL_00002808, SMIL_00020703, SMIL_00005800
2. N-acetyl-L-glutamate + ATP => N-acetylglutamyl-phosphate + ADP (EC 2.7.2.8; ACETYLGLUTKIN-RXN)
   enzyme: acetylglutamate kinase, encoded by SMIL_00007498
   follows step 5
3. H+ + N-acetylglutamyl-phosphate + NADPH => N-acetyl-L-glutamate 5-semialdehyde + NADP+ + phosphate (EC 1.2.1.38; N-ACETYLGLUTPREDUCT-RXN)
   enzyme: N-acetylglutamylphosphate reductase, encoded by SMIL_00002430
4. L-glutamate + N-acetyl-L-glutamate 5-semialdehyde <=> N-acetyl-L-ornithine + 2-oxoglutarate (EC 2.6.1.11; ACETYLORNTRANSAM-RXN)
   enzyme: N-acetylornithine aminotransferase, encoded by SMIL_00021122
5. L-glutamate + N-acetyl-L-ornithine => N-acetyl-L-glutamate + L-ornithine (EC 2.3.1.35; GLUTAMATE-N-ACETYLTRANSFERASE-RXN)
   enzyme: acetylornithine acetyltransferase, encoded by SMIL_00030102, SMIL_00002808
6. 2 ATP + L-glutamine + hydrogen carbonate + H2O => L-glutamate + carbamoyl phosphate + 2 ADP + phosphate + 2 H+ (EC 6.3.5.5; CARBPSYN-RXN)
   enzyme: carbamoyl phosphate synthetase, encoded by SMIL_00016639
7. L-ornithine + carbamoyl phosphate <=> H+ + L-citrulline + phosphate (EC 2.1.3.3; ORNCARBAMTRANSFER-RXN)
   enzyme: ornithine carbamoyltransferase, encoded by SMIL_00008342, SMIL_00018980
   follows step 5
8. L-aspartate + L-citrulline + ATP => H+ + L-arginino-succinate + diphosphate + AMP (EC 6.3.4.5; ARGSUCCINSYN-RXN)
   enzyme: argininosuccinate synthase, encoded by SMIL_00024963, SMIL_00007503
9. L-arginino-succinate => L-arginine + fumarate (EC 4.3.2.1; ARGSUCCINLYA-RXN)
   enzyme: argininosuccinate lyase, encoded by SMIL_00000391

Genes (15): SMIL_00026983, SMIL_00030102, SMIL_00012051, SMIL_00002808, SMIL_00020703, SMIL_00005800, SMIL_00007498, SMIL_00002430, SMIL_00021122, SMIL_00016639, SMIL_00008342, SMIL_00018980, SMIL_00024963, SMIL_00007503, SMIL_00000391
